Organism: Periophthalmus magnuspinnatus. Proteins placed by automatic annotation (unreviewed entries).

Sub-pathway: AMP from adenine
Step 1 of 1: adenine phosphoribosyltransferase (EC 2.4.2.7). Genes: ENSPMGG00000006254.1 (A0A3B3ZSN1)
  AMP + diphosphate = 5-phospho-alpha-D-ribose 1-diphosphate + adenine [RHEA:16609]

Sub-pathway: AMP from adenosine
Step 1 of 1: adenosine kinase (EC 2.7.1.20). Genes: ENSPMGG00000005993.1 (A0A3B3ZRT2), ENSPMGG00000006264.1 (A0A3B3ZSU1), ENSPMGG00000023019.1 (A0A3B4BJJ0)
  adenosine + ATP = AMP + ADP + H(+) [RHEA:20824]

Pathway: AMP biosynthesis via salvage pathway (purine metabolism) in Periophthalmus magnuspinnatus.
